MapMan bin: Protein modification > phosphorylation > STE protein kinase superfamily > protein kinase (MAPKK)
Species: Oropetium thomaeum
Database: MapMan bin assignment (PLAZA 5.0)
Identifier: 18.4.2.1
Parent bin: Protein modification > phosphorylation > STE protein kinase superfamily

Genes assigned to this bin (9):
Ot_Chr4_g08000, Ot_Chr2_g23406, Ot_Chr3_g19437, Ot_Chr5_gn36458, Ot_Chr4_gn35810, Ot_Chr1_g19369, Ot_Chr10_g24975, Ot_Chr4_g00557, Ot_Chr2_g17269
